UMP biosynthesis I

Organism: Zea mays HP301
Source: MaizeGDB_E2P2_HP301 E2P2 pathway table (computationally predicted pathway/genome database)

Reaction steps:
1. 2 ATP + L-glutamine + hydrogen carbonate + H2O => L-glutamate + carbamoyl phosphate + 2 ADP + phosphate + 2 H+ (EC 6.3.5.5; CARBPSYN-RXN)
   enzyme: carbamoyl-phosphate synthase (glutamine-hydrolyzing), encoded by Zm00027ab162250, Zm00027ab191560, Zm00027ab256810, Zm00027ab361960
2. L-aspartate + carbamoyl phosphate => H+ + N-carbamoyl-L-aspartate + phosphate (EC 2.1.3.2; ASPCARBTRANS-RXN)
   enzyme: aspartate carbamoyltransferase, encoded by Zm00027ab180250, Zm00027ab418960
3. H+ + N-carbamoyl-L-aspartate => (S)-dihydroorotate + H2O (EC 3.5.2.3; DIHYDROOROT-RXN)
   enzyme: dihydroorotase, encoded by Zm00027ab155010
4. an electron-transfer quinone + (S)-dihydroorotate [in] => an electron-transfer quinol + orotate [in] (EC 1.3.5.2; DIHYDROOROTATE-DEHYDROGENASE-RXN; location: inner membrane (sensu Gram-negative Bacteria))
   enzyme: dihydroorotate dehydrogenase (quinone), encoded by Zm00027ab440160
5. 5-phospho-α-D-ribose 1-diphosphate + orotate => orotidine 5'-phosphate + diphosphate (EC 2.4.2.10; OROPRIBTRANS-RXN)
   enzyme: orotate phosphoribosyltransferase, encoded by Zm00027ab142650, Zm00027ab142660, Zm00027ab356480, Zm00027ab367980
6. orotidine 5'-phosphate + H+ => UMP + CO2 (EC 4.1.1.23; OROTPDECARB-RXN)
   enzyme: orotidine-5'-phosphate decarboxylase, encoded by Zm00027ab142650, Zm00027ab142660, Zm00027ab356480, Zm00027ab367980

Genes (12): Zm00027ab162250, Zm00027ab191560, Zm00027ab256810, Zm00027ab361960, Zm00027ab180250, Zm00027ab418960, Zm00027ab155010, Zm00027ab440160, Zm00027ab142650, Zm00027ab142660, Zm00027ab356480, Zm00027ab367980

Identifier: PWY-5686
Synonyms: uridine-5'-phosphate biosynthesis I; de novo biosynthesis of uridine-5'-phosphate I; de novo biosynthesis of uridine-5'-monophosphate I
Pathway class: UMP Biosynthesis
Linked pathways: UMP -> UTP and CTP de novo biosynthesis; L-aspartate -> L-aspartate biosynthesis; L-glutamine -> L-glutamine biosynthesis I
Evidence in the reference record: experimental

Summary (from the reference record of this pathway):
General background: Besides purines (see superpathway of purine nucleotides de novo biosynthesis I) pyrimidines represent the other class of nucleotides found in all living organisms. Pyrimidines belong to the most important cellular components involved in growth, development and reproduction of plants as well as a large number of essential metabolic progressions such as interconversions from sugar to polysaccharides to glycoproteins and phospholipids [PMID 12369616] [PMID 14977572] [PMID 16024685] [PMID 16669783]. The de novo biosynthesis of pyrimidine nucleotide (this pathway) appears to be one of the most ancient biochemical pathways as it is evolutionary conserved in all species. Although the enzymatic steps in this pathway are conserved throughout all living beings some differences in the enzymes are perceptible between plants and other organisms. While in plants the first three steps are catalyzed by three different proteins such as in bacteria mammals proceed via one multifunctional protein, i.e. CAD (Carbamoylphosphate/synthase-Aspartate/transcarbamoylase-Dihydroorotase) [PMID 8619816]. But then, the last two steps of the pathway are carried out by a bi-functional enzyme in plants and mammals (UMP synthetase) [PMID 2876681] [PMID 9490773] whereas bacteria express two separate proteins for that purpose. Insofar, the plant pathway in terms of enzymes resembles a chimera between prokaryotes and other eukaryotic organisms. All the enzymatic steps but one takes place in the chloroplast [PMID 16664505]. The one exception is the reaction catalyzed by dihydroorotate dehydrogenase, forming orotate (OA) from dihydroorotate (DHO) that has been found to occur in the mitochondria. Therefore the de novo pyrimidine biosynthesis pathway is distributed between two different subcellular locations implying the involvement of transporters. These transporters have to organize the transport of DHO into and OR out of the mitochondria to provide the UMP synthase with the substrate for the final reaction that forms UMP. So far, none of those transporters have been identified yet but recent research concerning a large family of nucleoside transporters in Arabidopsis thaliana indicate that some of them may be functional complementary to transporters involved in yeast pyrimidine metabolism such as the yeast uracil permease [PMID 12810710]. About the pathway: The de novo pyrimidine nucleotide biosynthetic pathway comprises of six enzymatic steps converting carbamoyl phosphate (CP), aspartate and 5-phosphoribosyl-1-pyrophosphate (PRPP) to the first pyrimidin, i.e. uridine-5'-monophosphate (UMP). The first enzyme, carbamoylphosphate synthase (CPSase) forms carbamoyl-phosphate which is not only an intermediate of pyrimidine synthesis but also a precursor for arginine biosynthesis I (via L-ornithine). The CPAse in plants consists of two subunits which are encoded by different genes. The small subunit (CarA - At3g27740) of CPAse exhibits glutamine amidotransferase activity (EC 6.3.5.5) whereas the large subunit (CarB - At1g29900) catalyzes the CPAse reaction (see ammonium + CO2 + 2 ATP + H2O → carbamoyl-phosphate + 2 ADP + phosphate + 3 H+) and is discussed as having regulatory properties. However, the enzyme has not yet been isolated and functionally characterized in Arabidosis. The next step catalyzed by aspartate transcarbamoylase (ATCase) condensates CP with aspartate and forms carbamoylaspartate (CA) [PMID 8041358] which is cyclizised in the following reaction top form the pyrimidine ring in dihydroorotate. The cDNA of Arabidopsis thaliana encoding for the corresponding enzyme, i.e. dihydroorotase has been isolated but remains to be characterized. The dihydroorotic dehydrogenase, the enzyme oxidizing dihydroorotate to yield orotate has been identified in Arabidopsis by functional complementation of auxotrophic yeast mutants [PMID 1303803] and its purified form shown to be structurally and biochemically different from the corresponding animal enzyme [PMID 12372626]. The final two steps, the condensation of orotate with PRPP forming orotidine 5'-monophosphate (OMP) followed by the decarboylation or OMP to finally form UMP is carried out by the bi-functional UMP synthase. The gene encoding this enzyme merges orotate phosphoribosyltransferase activity (5'-domain) and orotidylate decarboxylase acitivity (3'-domain) which has been shown by functional complementation in yeast mutants deficient in either one of those activities [PMID 8041358]. This step is considered as the rate-limiting step of the overall de novo biosynthesis of pyrimidine nucleotides [PMID 9490773].
